Organism: Canis lupus dingo. Proteins placed by automatic annotation (unreviewed entries).

Member. Genes: INPP4B (A0A8C0L4L3)
  1D-myo-inositol 3,4-bisphosphate + H2O = 1D-myo-inositol 3-phosphate + phosphate [RHEA:43388]
Member. Genes: INPP4A (A0A8C0LKK3)
  1D-myo-inositol 3,4-bisphosphate + H2O = 1D-myo-inositol 3-phosphate + phosphate [RHEA:43388]
  1D-myo-inositol 1,3,4-trisphosphate + H2O = 1D-myo-inositol 1,3-bisphosphate + phosphate [RHEA:43392]
Member. Genes: INPP4A (A0A8C0LLG4)
  1D-myo-inositol 1,3,4-trisphosphate + H2O = 1D-myo-inositol 1,3-bisphosphate + phosphate [RHEA:43392]
  1D-myo-inositol 3,4-bisphosphate + H2O = 1D-myo-inositol 3-phosphate + phosphate [RHEA:43388]

Pathway: phosphatidylinositol signaling pathway (signal transduction) in Canis lupus dingo.
